Fructose and mannose metabolism - Bacillus pseudomycoides 219298
KEGG pathway bmyc00051
Organism: Bacillus pseudomycoides 219298 (Prokaryotes > Bacteria > Bacilli > Bacillus)
Genes are placed on KEGG's reference pathway by orthology. The organism may not use every step.
Class: Metabolism > Carbohydrate metabolism

## GDP-Man biosynthesis, Man => GDP-Man (module M01015, partly present)
1. D-Mannose => D-Mannose 6-phosphate. Reaction R01326. No gene is listed for this step.
2. D-Mannose 6-phosphate <=> D-Mannose 1-phosphate (R01818, EC 5.4.2.8). Catalysed by mannose-1-phosphate guanylyltransferase / phosphomannomutase: DJ92_1371.
3. D-Mannose 1-phosphate => GDP-mannose. GTP + D-Mannose 1-phosphate <=> Diphosphate + GDP-mannose (R00885, EC 2.7.7.13). Catalysed by mannose-1-phosphate guanylyltransferase / phosphomannomutase: DJ92_1371.

## Further reactions
* D-Fructose 6-phosphate => D-Fructose 1,6-bisphosphate. ATP + D-Fructose 6-phosphate <=> ADP + D-Fructose 1,6-bisphosphate (R00756, EC 2.7.1.11). Catalysed by 6-phosphofructokinase 1: pfkA (DJ92_1685).
* D-Fructose 1,6-bisphosphate => D-Fructose 6-phosphate. D-Fructose 1,6-bisphosphate + H2O <=> D-Fructose 6-phosphate + Orthophosphate (R00762, EC 3.1.3.11). Catalysed by fructose-1,6-bisphosphatase II: glpX (DJ92_2056), glpX (DJ92_2427).
* D-Fructose 1,6-bisphosphate <=> D-Glyceraldehyde 3-phosphate. D-Fructose 1,6-bisphosphate <=> Glycerone phosphate + D-Glyceraldehyde 3-phosphate (R01068, EC 4.1.2.13). Catalysed by fructose-bisphosphate aldolase, class II: fba (DJ92_2429).
* D-Glyceraldehyde 3-phosphate <=> Glycerone phosphate (R01015, EC 5.3.1.1). Catalysed by triosephosphate isomerase (TIM): tpiA (DJ92_2183).
* D-Fructose 1-phosphate <=> Glycerone phosphate + D-Glyceraldehyde (R02568, EC 4.1.2.13). Catalysed by fructose-bisphosphate aldolase, class II: fba.
* D-Fructose 1-phosphate => D-Fructose 1,6-bisphosphate. ATP + D-Fructose 1-phosphate <=> ADP + D-Fructose 1,6-bisphosphate (R13203, EC 2.7.1.56). Catalysed by 1-phosphofructokinase: pfkB (DJ92_695).
* D-Fructose => D-Fructose 1-phosphate. Protein N(pi)-phospho-L-histidine + D-Fructose <=> Protein histidine + D-Fructose 1-phosphate (R03232, EC 2.7.1.202). Catalysed by fructose PTS system EIIBC or EIIC component: fruA (DJ92_694).
* L-Fuculose 1-phosphate => (S)-Lactaldehyde + Glycerone phosphate. L-Fuculose 1-phosphate <=> Glycerone phosphate + (S)-Lactaldehyde (R02262, EC 4.1.2.17). Catalysed by L-fuculose-phosphate aldolase: DJ92_2971.
* D-Allose 6-phosphate <=> D-Allulose 6-phosphate (R09030, EC 5.3.1.6). Catalysed by ribose 5-phosphate isomerase B: rpiB (DJ92_2412).
